Terpenoid backbone biosynthesis - Parasphaerochaeta coccoides
KEGG pathway scc00900
Organism: Parasphaerochaeta coccoides (Prokaryotes > Bacteria > Spirochaetota > Parasphaerochaeta)
Derived from the reference map by orthology, which does not show that the pathway is active here.
Class: Metabolism > Metabolism of terpenoids and polyketides

C5 isoprenoid biosynthesis, non-mevalonate pathway (module M00096, partly present)
(1) D-Glyceraldehyde 3-phosphate + Pyruvate <=> 1-Deoxy-D-xylulose 5-phosphate. Reaction R05636. No gene is listed for this step.
(2) 1-Deoxy-D-xylulose 5-phosphate => 2-C-Methyl-D-erythritol 4-phosphate. 2-C-Methyl-D-erythritol 4-phosphate + NADP+ <=> 1-Deoxy-D-xylulose 5-phosphate + NADPH + H+ (R05688, EC 1.1.1.267). Catalysed by 1-deoxy-D-xylulose-5-phosphate reductoisomerase: Spico_0695.
(3) 2-C-Methyl-D-erythritol 4-phosphate => 4-(Cytidine 5'-diphospho)-2-C-methyl-D-erythritol. 2-C-Methyl-D-erythritol 4-phosphate + CTP <=> 4-(Cytidine 5'-diphospho)-2-C-methyl-D-erythritol + Diphosphate (R05633, EC 2.7.7.60). Catalysed by 2-C-methyl-D-erythritol 4-phosphate cytidylyltransferase: Spico_1599.
(4) 4-(Cytidine 5'-diphospho)-2-C-methyl-D-erythritol => 2-Phospho-4-(cytidine 5'-diphospho)-2-C-methyl-D-erythritol. 4-(Cytidine 5'-diphospho)-2-C-methyl-D-erythritol + ATP <=> 2-Phospho-4-(cytidine 5'-diphospho)-2-C-methyl-D-erythritol + ADP (R05634, EC 2.7.1.148). Catalysed by 4-diphosphocytidyl-2-C-methyl-D-erythritol kinase: Spico_0976.
(5) 2-Phospho-4-(cytidine 5'-diphospho)-2-C-methyl-D-erythritol => 2-C-Methyl-D-erythritol 2,4-cyclodiphosphate. 2-Phospho-4-(cytidine 5'-diphospho)-2-C-methyl-D-erythritol <=> 2-C-Methyl-D-erythritol 2,4-cyclodiphosphate + CMP (R05637, EC 4.6.1.12). Catalysed by 2-C-methyl-D-erythritol 2,4-cyclodiphosphate synthase: Spico_1600.
(6) 2-C-Methyl-D-erythritol 2,4-cyclodiphosphate => 1-Hydroxy-2-methyl-2-butenyl 4-diphosphate. 2-C-Methyl-D-erythritol 2,4-cyclodiphosphate + 2 Reduced ferredoxin <=> 1-Hydroxy-2-methyl-2-butenyl 4-diphosphate + H2O + 2 Oxidized ferredoxin (R08689, EC 1.17.7.1). Catalysed by (E)-4-hydroxy-3-methylbut-2-enyl-diphosphate synthase: Spico_0464. Alternatively: 1-Hydroxy-2-methyl-2-butenyl 4-diphosphate + H2O + Oxidized flavodoxin <=> 2-C-Methyl-D-erythritol 2,4-cyclodiphosphate + Reduced flavodoxin (R10859, EC 1.17.7.3). Catalysed by (E)-4-hydroxy-3-methylbut-2-enyl-diphosphate synthase: Spico_0464.
(7) 1-Hydroxy-2-methyl-2-butenyl 4-diphosphate => Isopentenyl diphosphate. 1-Hydroxy-2-methyl-2-butenyl 4-diphosphate + 2 Reduced ferredoxin + 2 H+ <=> Isopentenyl diphosphate + 2 Oxidized ferredoxin + H2O (R05884, EC 1.17.7.4). Catalysed by 4-hydroxy-3-methylbut-2-en-1-yl diphosphate reductase: Spico_0216.
(8) Isopentenyl diphosphate <=> Dimethylallyl diphosphate. Reaction R01123. No gene is listed for this step.

Further reactions
1-Hydroxy-2-methyl-2-butenyl 4-diphosphate => Dimethylallyl diphosphate. Dimethylallyl diphosphate + 2 Oxidized ferredoxin + H2O <=> 1-Hydroxy-2-methyl-2-butenyl 4-diphosphate + 2 Reduced ferredoxin + 2 H+ (R08210, EC 1.17.7.4). Catalysed by 4-hydroxy-3-methylbut-2-en-1-yl diphosphate reductase: Spico_0216.
trans,trans-Farnesyl diphosphate => di-trans,poly-cis-Undecaprenyl diphosphate. trans,trans-Farnesyl diphosphate + 8 Isopentenyl diphosphate <=> di-trans,poly-cis-Undecaprenyl diphosphate + 8 Diphosphate (R06447, EC 2.5.1.31). Catalysed by undecaprenyl diphosphate synthase: Spico_0693.
